Nucleotide salvage pathway in Streptococcus australis ATCC 700641
Subsystem of AGORA2 Streptococcus australis ATCC 700641, a genome-scale metabolic model of Streptococcus australis ATCC 700641, version 2.01. It holds 4 reactions and 4 genes.

- Adenine + 5-Phospho-alpha-D-ribose 1-diphosphate -> AMP + Diphosphate in the cytosol. Adenine Phosphoribosyltransferase (EC 2.4.2.7, 2.4.2.8), encoded by g.3629.peg.1930.
- Guanine + 5-Phospho-alpha-D-ribose 1-diphosphate -> GMP + Diphosphate in the cytosol. Guanine Phosphoribosyltransferase (EC 2.4.2.22, 2.4.2.7, 2.4.2.8), encoded by g.3629.peg.984.
- Hypoxanthine + 5-Phospho-alpha-D-ribose 1-diphosphate -> IMP + Diphosphate in the cytosol. Hypoxanthine Phosphoribosyltransferase (Hypoxanthine) (EC 2.4.2.8), encoded by g.3629.peg.984.
- 5-Phospho-alpha-D-ribose 1-diphosphate + uracil -> Diphosphate + UMP in the cytosol. uracil phosphoribosyltransferase (EC 2.4.2.9), encoded by (g.3629.peg.1254 or g.3629.peg.1617) and g.3629.peg.1254.

Genes: g.3629.peg.1930, g.3629.peg.984, g.3629.peg.1254, g.3629.peg.1617